Heparan sulfate biosynthesis in Sitophilus oryzae

Class: Glycan metabolism. Proteins placed by automatic annotation (unreviewed entries).

Member: protein xylosyltransferase (EC 2.4.2.26). Genes: LOC115889872 (A0A6J2YSQ1)
  L-seryl-[protein] + UDP-alpha-D-xylose = 3-O-(beta-D-xylosyl)-L-seryl-[protein] + UDP + H(+) [RHEA:50192]
Other members. Genes: LOC115876259 (A0A6J2X9C9)
